Organism: Nocardia panacis. Proteins placed by automatic annotation (unreviewed entries).

Other members. Genes: D5S18_08445 (A0A3A4K5T7)

Pathway: protein glycosylation (protein modification) in Nocardia panacis.
